DUMP biosynthesis in Bifidobacterium psychraerophilum

Class: Pyrimidine metabolism. Proteins placed by automatic annotation (unreviewed entries).

Sub-pathway: dUMP from dCTP
Step 1 of 1: dCTP deaminase (dUMP-forming) (EC 3.5.4.30). Genes: dcd (BPSY_0524, A0A087CHI4)
  dCTP + 2 H2O = dUMP + NH4(+) + diphosphate [RHEA:19205]

Sub-pathway: dUMP from dCTP (dUTP route)
Step 2 of 2: dUTP diphosphatase (EC 3.6.1.23). Genes: dut (BPSY_1821, A0A087CDR3)
  dUTP + H2O = dUMP + diphosphate + H(+) [RHEA:10248]
